Ethanolamine degradation in Streptomyces aquilus

Class: Amine and polyamine degradation. Proteins placed by automatic annotation (unreviewed entries).

Member: ethanolamine ammonia-lyase (EC 4.3.1.7). Genes: eutC (EJC51_26530, A0A3S9I4M2), eutB (EJC51_26525, A0A3S9I4P2)
  ethanolamine = acetaldehyde + NH4(+) [RHEA:15313]
